4-aminobutanoate degradation in Quercus lobata

Class: Amino-acid degradation. Proteins placed by automatic annotation (unreviewed entries).

Member: succinate-semialdehyde dehydrogenase (NAD(+)) (EC 1.2.1.24); succinate-semialdehyde dehydrogenase [NAD(P)(+)] (EC 1.2.1.16). Genes: QL04p094021 (A0A7N2LKU7)
  succinate semialdehyde + NAD(+) + H2O = succinate + NADH + 2 H(+) [RHEA:13217]
